A KEGG organism pathway
Organism: Gambusia affinis (western mosquitofish) (Eukaryotes > Animals > Fishes > other Teleostei)
Projected from a reference pathway through KEGG orthologs, so not all of it need apply to this organism.

## Reaction sequence 1
1. Pantothenate => D-4'-Phosphopantothenate. ATP + Pantothenate <=> ADP + D-4'-Phosphopantothenate (R03018, EC 2.7.1.33). Catalysed by type II pantothenate kinase: pank2 (122846132), pank1a (122842506).
2. D-4'-Phosphopantothenate => (R)-4'-Phosphopantothenoyl-L-cysteine. ATP + D-4'-Phosphopantothenate + L-Cysteine <=> AMP + Diphosphate + (R)-4'-Phosphopantothenoyl-L-cysteine (R04230, EC 6.3.2.51). Catalysed by phosphopantothenate---cysteine ligase (ATP): ppcs (122833637).
3. (R)-4'-Phosphopantothenoyl-L-cysteine => Pantetheine 4'-phosphate. (R)-4'-Phosphopantothenoyl-L-cysteine <=> Pantetheine 4'-phosphate + CO2 (R03269, EC 4.1.1.36). Catalysed by phosphopantothenoylcysteine decarboxylase: ppcdc (122835034).
4. Pantetheine 4'-phosphate <=> Dephospho-CoA. ATP + Pantetheine 4'-phosphate <=> Diphosphate + Dephospho-CoA (R03035, EC 2.7.7.3). Catalysed by phosphopantetheine adenylyltransferase / dephospho-CoA kinase: coasy (122822834).
5. Dephospho-CoA => CoA. ATP + Dephospho-CoA <=> ADP + CoA (R00130, EC 2.7.1.24). Catalysed by dephospho-CoA kinase: dcakd (122822724); phosphopantetheine adenylyltransferase / dephospho-CoA kinase: coasy.

## Reaction sequence 2
1. Uracil <=> 5,6-Dihydrouracil. 5,6-Dihydrouracil + NADP+ <=> Uracil + NADPH + H+ (R00978, EC 1.3.1.2). Catalysed by dihydropyrimidine dehydrogenase (NADP+): dpydb (122841104).
2. 5,6-Dihydrouracil => 3-Ureidopropionate. 5,6-Dihydrouracil + H2O <=> 3-Ureidopropionate (R02269, EC 3.5.2.2). Catalysed by dihydropyrimidinase: dpys (122831172).
3. 3-Ureidopropionate => beta-Alanine. 3-Ureidopropionate + H2O <=> beta-Alanine + CO2 + Ammonia (R00905, EC 3.5.1.6). Catalysed by beta-ureidopropionase: upb1 (122828026).
4. New starting compound: Thymine => (R)-5,6-Dihydrothymine. (R)-5,6-Dihydrothymine + NADP+ <=> Thymine + NADPH + H+ (R01415, EC 1.3.1.2). Catalysed by dihydropyrimidine dehydrogenase (NADP+): dpydb.
5. (R)-5,6-Dihydrothymine => (R)-3-Ureidoisobutyrate. (R)-5,6-Dihydrothymine + H2O <=> (R)-3-Ureidoisobutyrate (R03055, EC 3.5.2.2). Catalysed by dihydropyrimidinase: dpys.
6. (R)-3-Ureidoisobutyrate => (R)-3-Amino-2-methylpropanoate. (R)-3-Ureidoisobutyrate + H2O <=> (R)-3-Amino-2-methylpropanoate + CO2 + Ammonia (R04666, EC 3.5.1.6). Catalysed by beta-ureidopropionase: upb1.

## Further reactions
* L-Valine <=> 3-Methyl-2-oxobutanoic acid. L-Valine + 2-Oxoglutarate <=> 3-Methyl-2-oxobutanoic acid + L-Glutamate (R01214, EC 2.6.1.42). Catalysed by branched-chain amino acid aminotransferase: 122826806, 122822617.
* L-Aspartate => beta-Alanine. L-Aspartate <=> beta-Alanine + CO2 (R00489, EC 4.1.1.11). Catalysed by sulfinoalanine decarboxylase / aspartate 1-decarboxylase: 122831232, 122831301, csad (122828222).
* 3-Aminopropanal => beta-Alanine. 3-Aminopropanal + NAD+ + H2O <=> beta-Alanine + NADH + H+ (R00904, EC 1.2.1.3). Catalysed by aldehyde dehydrogenase (NAD+): aldh3a2b (122844550), 122830675, 122833113, aldh16a1 (122821381).
* Pantetheine 4'-phosphate <=> Dephospho-CoA. Dephospho-CoA + H2O <=> Pantetheine 4'-phosphate + AMP (R03036, EC 3.6.1.9). Catalysed by ectonucleotide pyrophosphatase/phosphodiesterase family member 1/3: 122844132, enpp1 (122825736).
* CoA + Apo-[acyl-carrier protein] => Acyl-carrier protein + Adenosine 3',5'-bisphosphate. CoA + Apo-[acyl-carrier protein] <=> Adenosine 3',5'-bisphosphate + Acyl-carrier protein (R01625, EC 2.7.8.-). Catalysed by 4'-phosphopantetheinyl transferase: aasdhppt (122832949).
* Pantetheine => Pantetheine 4'-phosphate. ATP + Pantetheine <=> ADP + Pantetheine 4'-phosphate (R02971, EC 2.7.1.33). Catalysed by type II pantothenate kinase: pank2, pank1a.
* N-((R)-Pantothenoyl)-L-cysteine => (R)-4'-Phosphopantothenoyl-L-cysteine. ATP + N-((R)-Pantothenoyl)-L-cysteine <=> ADP + (R)-4'-Phosphopantothenoyl-L-cysteine (R04391, EC 2.7.1.33). Catalysed by type II pantothenate kinase: pank2, pank1a.

## Compounds on the reference map, across all species
CoA; Pyruvate; L-Aspartate; Adenosine 3',5'-bisphosphate; L-Cysteine; beta-Alanine; Uracil; 3-Methyl-2-oxobutanoic acid; L-Valine; Acyl-carrier protein; 5,6-Dihydrouracil; (R)-Pantoate; Spermine; Pantetheine; Pantothenate; Dephospho-CoA; 2-Dehydropantoate; (R)-4-Dehydropantoate; (R)-3,3-Dimethylmalate; Pantetheine 4'-phosphate; 3-Ureidopropionate; D-4'-Phosphopantothenate; Apo-[acyl-carrier protein]; N-((R)-Pantothenoyl)-L-cysteine; (R)-2,3-Dihydroxy-3-methylbutanoate; (R)-4'-Phosphopantothenoyl-L-cysteine; 3-Aminopropanal; Pantothenol; (S)-2-Acetolactate; (R)-4-Phosphopantoate

This pathway is Pantothenate and CoA biosynthesis - Gambusia affinis (western mosquitofish).
KEGG pathway gaf00770
Class: Metabolism > Metabolism of cofactors and vitamins

## Modules complete in this genome
* Pyrimidine degradation, uracil => beta-alanine, thymine => 3-aminoisobutanoate (M00046)
* Coenzyme A biosynthesis, pantothenate => CoA (M00120)

## Related pathways
* Glycolysis / Gluconeogenesis; Pyrimidine metabolism; Alanine, aspartate and glutamate metabolism; Cysteine and methionine metabolism; Arginine and proline metabolism; beta-Alanine metabolism; Propanoate metabolism
